MapMan bin: Solute transport > carrier-mediated transport > DMT superfamily > NST-TPT group > nucleotide sugar transporter (CSTLP)
Species: Oropetium thomaeum
Database: MapMan bin assignment (PLAZA 5.0)
Identifier: 24.2.1.1.7
Parent bin: Solute transport > carrier-mediated transport > DMT superfamily > NST-TPT group

Genes assigned to this bin (4):
Ot_Chr2_gn32051 Ot_Chr3_g12552 Ot_Chr7_g16613 Ot_Chr9_gn39295
